Biotin metabolism - Physcomitrium patens (spreading earthmoss)
KEGG pathway ppp00780
Organism: Physcomitrium patens (spreading earthmoss) (Eukaryotes > Plants > other Land plants > Mosses)
Genes are placed on KEGG's reference pathway by orthology. The organism may not use every step.
Class: Metabolism > Metabolism of cofactors and vitamins

[Biotin biosynthesis, pimeloyl-ACP/CoA => biotin (module M00123, complete in this genome)]
1) Pimeloyl-[acyl-carrier protein] => 8-Amino-7-oxononanoate. Pimeloyl-[acyl-carrier protein] + L-Alanine <=> 8-Amino-7-oxononanoate + Acyl-carrier protein + CO2 (R10124, EC 2.3.1.47). Catalysed by 8-amino-7-oxononanoate synthase: 112289535.
2) New starting compound: Pimeloyl-CoA => 8-Amino-7-oxononanoate. Pimeloyl-CoA + L-Alanine <=> 8-Amino-7-oxononanoate + CoA + CO2 (R03210, EC 2.3.1.47). Catalysed by 8-amino-7-oxononanoate synthase: 112289535.
3) 8-Amino-7-oxononanoate => 7,8-Diaminononanoate. S-Adenosyl-L-methionine + 8-Amino-7-oxononanoate <=> S-Adenosyl-4-methylthio-2-oxobutanoate + 7,8-Diaminononanoate (R03231, EC 2.6.1.62). Catalysed by bifunctional dethiobiotin synthetase / spermidine---8-amino-7-oxononanoate transaminase: 112294585.
4) 7,8-Diaminononanoate => Dethiobiotin. ATP + 7,8-Diaminononanoate + CO2 <=> ADP + Orthophosphate + Dethiobiotin (R03182, EC 6.3.3.3). Catalysed by bifunctional dethiobiotin synthetase / spermidine---8-amino-7-oxononanoate transaminase: 112294585.
5) Dethiobiotin => Biotin. Dethiobiotin + Sulfur donor + 2 S-Adenosyl-L-methionine + 2 e- + 2 H+ <=> Biotin + 2 L-Methionine + 2 5'-Deoxyadenosine (R01078, EC 2.8.1.6). Catalysed by biotin synthase: 112288913, 112291397.

[Pimeloyl-ACP biosynthesis, BioC-BioH pathway, malonyl-ACP => pimeloyl-ACP (module M00572, partly present)]
1) Malonyl-[acyl-carrier protein] => Malonyl-[acp] methyl ester. Reaction R09543. No gene is listed for this step.
2) Malonyl-[acp] methyl ester => 3-Ketoglutaryl-[acp] methyl ester. Malonyl-[acp] methyl ester + Malonyl-[acyl-carrier protein] <=> 3-Ketoglutaryl-[acp] methyl ester + CO2 + Acyl-carrier protein (R10115, EC 2.3.1.179). Catalysed by 3-oxoacyl-[acyl-carrier-protein] synthase II: 112277887, 112281478, 112281716, 112289566, 112290212, 112289977, 112290697, 112290879.
3) 3-Ketoglutaryl-[acp] methyl ester => 3-Hydroxyglutaryl-[acp] methyl ester. 3-Ketoglutaryl-[acp] methyl ester + NADPH + H+ <=> 3-Hydroxyglutaryl-[acp] methyl ester + NADP+ (R10116, EC 1.1.1.100). Catalysed by 3-oxoacyl-[acyl-carrier protein] reductase: 112272853, 112295544.
4) 3-Hydroxyglutaryl-[acp] methyl ester => Enoylglutaryl-[acp] methyl ester. 3-Hydroxyglutaryl-[acp] methyl ester <=> Enoylglutaryl-[acp] methyl ester + H2O (R10117, EC 4.2.1.59). Catalysed by 3-hydroxyacyl-[acyl-carrier-protein] dehydratase: 112276234, 112276754, 112291006.
5) Enoylglutaryl-[acp] methyl ester => Glutaryl-[acp] methyl ester. Enoylglutaryl-[acp] methyl ester + NADPH + H+ <=> Glutaryl-[acp] methyl ester + NADP+ (R10118, EC 1.3.1.10). Catalysed by enoyl-[acyl-carrier protein] reductase I: 112287039, 112292915.
6) Glutaryl-[acp] methyl ester => 3-Ketopimeloyl-[acp] methyl ester. Glutaryl-[acp] methyl ester + Malonyl-[acyl-carrier protein] <=> 3-Ketopimeloyl-[acp] methyl ester + CO2 + Acyl-carrier protein (R10119, EC 2.3.1.179). Catalysed by 3-oxoacyl-[acyl-carrier-protein] synthase II: 112277887, 112281478, 112281716, 112289566, 112290212, 112289977, 112290697, 112290879.
7) 3-Ketopimeloyl-[acp] methyl ester => 3-Hydroxypimeloyl-[acp] methyl ester. 3-Ketopimeloyl-[acp] methyl ester + NADPH + H+ <=> 3-Hydroxypimeloyl-[acp] methyl ester + NADP+ (R10120, EC 1.1.1.100). Catalysed by 3-oxoacyl-[acyl-carrier protein] reductase: 112272853, 112295544.
8) 3-Hydroxypimeloyl-[acp] methyl ester => Enoylpimeloyl-[acp] methyl ester. 3-Hydroxypimeloyl-[acp] methyl ester <=> Enoylpimeloyl-[acp] methyl ester + H2O (R10121, EC 4.2.1.59). Catalysed by 3-hydroxyacyl-[acyl-carrier-protein] dehydratase: 112276234, 112276754, 112291006.
9) Enoylpimeloyl-[acp] methyl ester => Pimeloyl-[acyl-carrier protein] methyl ester. Enoylpimeloyl-[acp] methyl ester + NADPH + H+ <=> Pimeloyl-[acyl-carrier protein] methyl ester + NADP+ (R10122, EC 1.3.1.10). Catalysed by enoyl-[acyl-carrier protein] reductase I: 112287039, 112292915.
10) Pimeloyl-[acyl-carrier protein] methyl ester => Pimeloyl-[acyl-carrier protein]. Reaction R09725. No gene is listed for this step.

[Further reactions]
- 8-Amino-7-(carboxyamino)nonanoate => Dethiobiotin. 8-Amino-7-(carboxyamino)nonanoate + ATP <=> Dethiobiotin + ADP + Orthophosphate (R12934, EC 6.3.3.3). Catalysed by bifunctional dethiobiotin synthetase / spermidine---8-amino-7-oxononanoate transaminase: 112294585.
- 8-Amino-7-oxononanoate => 7,8-Diaminononanoate. Spermidine + 8-Amino-7-oxononanoate <=> N-(3-Aminopropyl)-4-aminobutanal + 7,8-Diaminononanoate (R13517, EC 2.6.1.127). Catalysed by bifunctional dethiobiotin synthetase / spermidine---8-amino-7-oxononanoate transaminase: 112294585.
- Biotin => Biotinyl-5'-AMP. ATP + Biotin <=> Diphosphate + Biotinyl-5'-AMP (R01074, EC 6.3.4.10, 6.3.4.11, 6.3.4.15, 6.3.4.9). Catalysed by biotin---protein ligase: 112286816.
- Biotinyl-5'-AMP => Holo-[carboxylase]. Biotinyl-5'-AMP + Apo-[carboxylase] <=> AMP + Holo-[carboxylase] (R05145, EC 6.3.4.10, 6.3.4.11, 6.3.4.15, 6.3.4.9). Catalysed by biotin---protein ligase: 112286816.

[Modules complete in this genome]
- Biotin biosynthesis, pimeloyl-ACP/CoA => biotin (M00123)
